Selenocysteinyl-tRNA(Sec) biosynthesis in Desulfitobacterium dehalogenans ATCC 51507

Class: Aminoacyl-tRNA biosynthesis. Proteins placed by automatic annotation (unreviewed entries).

Sub-pathway: L-seryl-tRNA(Sec) from L-serine and tRNA(Sec)
Step 1 of 1: serine--tRNA ligase (EC 6.1.1.11). Genes: serS (Desde_0009, I4A3H5)
  tRNA(Ser) + L-serine + ATP = L-seryl-tRNA(Ser) + AMP + diphosphate + H(+) [RHEA:12292]
  tRNA(Sec) + L-serine + ATP = L-seryl-tRNA(Sec) + AMP + diphosphate + H(+) [RHEA:42580]

Sub-pathway: selenocysteinyl-tRNA(Sec) from L-seryl-tRNA(Sec) (bacterial route)
Step 1 of 1: L-seryl-tRNA(Sec) selenium transferase (EC 2.9.1.1). Genes: selA (Desde_3632, I4AD71)
  L-seryl-tRNA(Sec) + selenophosphate + H(+) = L-selenocysteinyl-tRNA(Sec) + phosphate [RHEA:22728]
